Pathway: Pentose and glucuronate interconversions - Haemophilus influenzae 10810 (serotype b)
KEGG pathway hiu00040
Organism: Haemophilus influenzae 10810 (serotype b) (Prokaryotes > Bacteria > other Gammaproteobacteria > Haemophilus)
Projected from a reference pathway through KEGG orthologs, so not all of it need apply to this organism.
Class: Metabolism > Carbohydrate metabolism

Reactions:
* D-Xylulose <=> D-Xylulose 5-phosphate. ATP + D-Xylulose <=> ADP + D-Xylulose 5-phosphate (R01639, EC 2.7.1.17). Catalysed by xylulokinase: HIB_12720.
* D-Glucose 1-phosphate => UDP-glucose. UTP + D-Glucose 1-phosphate <=> Diphosphate + UDP-glucose (R00289, EC 2.7.7.9). Catalysed by UTP--glucose-1-phosphate uridylyltransferase: HIB_09450.
* D-Xylose <=> D-Xylulose (R01432, EC 5.3.1.5). Catalysed by xylose isomerase: HIB_12710.
* D-Ribulose 5-phosphate <=> D-Xylulose 5-phosphate (R01529, EC 5.1.3.1). Catalysed by ribulose-phosphate 3-epimerase: HIB_06910.
* D-Ribitol 5-phosphate <=> D-Ribulose 5-phosphate. D-Ribitol 5-phosphate + NADP+ <=> D-Ribulose 5-phosphate + NADPH + H+ (R01525, EC 1.1.1.405). Catalysed by ribitol-5-phosphate 2-dehydrogenase (NADP+) / D-ribitol-5-phosphate cytidylyltransferase: bcs1' (HIB_11690), bcs1' (HIB_11840).
* D-Arabinose <=> D-Ribulose (R01577, EC 5.3.1.3). Catalysed by L-fucose/D-arabinose isomerase: HIB_07420.
* D-Ribulose => D-Ribulose 1-phosphate. ATP + D-Ribulose <=> ADP + D-Ribulose 1-phosphate (R12695, EC 2.7.1.51). Catalysed by L-fuculokinase: HIB_07410.
* D-Ribulose 1-phosphate <=> Glycerone phosphate + Glycolaldehyde (R12696, EC 4.1.2.17). Catalysed by L-fuculose-phosphate aldolase: HIB_07390.
* D-Ribitol 5-phosphate <=> CDP-ribitol. CTP + D-Ribitol 5-phosphate <=> Diphosphate + CDP-ribitol (R02921, EC 2.7.7.40). Catalysed by ribitol-5-phosphate 2-dehydrogenase (NADP+) / D-ribitol-5-phosphate cytidylyltransferase: bcs1'.
